EMBL GEMs Rhodovulum sulfidophilum DSM 1374: Arginine and proline metabolism
Organism: Rhodovulum sulfidophilum DSM 1374
35 reactions and 31 genes.
The model file names no subsystems; reactions are grouped by the subsystem or pathway that their identifiers have in BiGG, VMH, KEGG or MetaCyc, so a group may be only a fragment of its pathway.

- N2-Acetyl-L-ornithine + H2O => Acetate + Ornithine in the cytosol. Acetylornithine deacetylase (EC 3.5.1.16), encoded by argE [WP_042462060_1].
- Carbamoyl phosphate + Ornithine <=> L-Citrulline + H+ + Phosphate in the cytosol. Ornithine carbamoyltransferase (EC 2.1.3.3), encoded by argF [WP_042460353_1].
- L-Aspartate + ATP + L-Citrulline => AMP + N(omega)-(L-Arginino)succinate + H+ + Diphosphate in the cytosol. Argininosuccinate synthase (EC 6.3.4.5), encoded by A6W98_RS03315 [WP_042457892_1].
- N(omega)-(L-Arginino)succinate <=> L-Arginine + Fumarate in the cytosol. Argininosuccinate lyase (EC 4.3.2.1), encoded by WP_042464809.1.
- L-Arginine + H+ => Agmatine + CO2 in the cytosol. Arginine decarboxylase (EC 4.1.1.19), no gene assigned.
- Agmatine + H2O => Putrescine + Urea in the cytosol. Agmatinase (EC 3.5.3.11), encoded by speB [WP_042460685_1].
- 2-Oxoglutarate + Putrescine => 4-Aminobutanal + L-Glutamate in the cytosol. Putrescine Transaminase (EC 2.6.1.82), encoded by WP_081251874.1.
- 4-Aminobutanal + H2O + Nicotinamide adenine dinucleotide => 4-Aminobutanoate + 2 H+ + Nicotinamide adenine dinucleotide - reduced in the cytosol. Aminobutyraldehyde dehydrogenase (EC 1.2.1.3), encoded by A6W98_RS00420 [WP_042456430_1].
- 4-Aminobutanoate + 2-Oxoglutarate => L-Glutamate + Succinic semialdehyde in the cytosol. 4-aminobutyrate transaminase (EC 2.6.1.19), encoded by A6W98_RS08670 [WP_042460355_1].
- Acetyl-CoA + L-Glutamate => N-Acetyl-L-glutamate + Coenzyme A + H+ in the cytosol. N-acetylglutamate synthase (EC 2.3.1.1), encoded by WP_081251742.1.
- N-Acetyl-L-glutamate + ATP => N-Acetyl-L-glutamyl 5-phosphate + ADP in the cytosol. Acetylglutamate kinase (EC 2.7.2.8), encoded by WP_042456733.1.
- N-Acetyl-L-glutamate 5-semialdehyde + Nicotinamide adenine dinucleotide phosphate + Phosphate <=> N-Acetyl-L-glutamyl 5-phosphate + H+ + Nicotinamide adenine dinucleotide phosphate - reduced in the cytosol. N-acetyl-g-glutamyl-phosphate reductase (EC 1.2.1.38), no gene assigned.
- N2-Acetyl-L-ornithine + 2-Oxoglutarate <=> N-Acetyl-L-glutamate 5-semialdehyde + L-Glutamate in the cytosol. Acetylornithine transaminase (EC 2.6.1.11), encoded by A6W98_RS08670 [WP_042460355_1].
- N-Acetyl-L-glutamate 5-semialdehyde + H2O => Acetate + L-Glutamate 5-semialdehyde in the cytosol. N-acetylornithine deacetylase, encoded by argE [WP_042462060_1].
- L-Glutamate 5-semialdehyde => 1-Pyrroline-5-carboxylate + H+ + H2O in the cytosol. L-glutamate 5-semialdehyde dehydratase (spontaneous), spontaneous (no gene).
- 1-Pyrroline-5-carboxylate + 2 H2O + Nicotinamide adenine dinucleotide => L-Glutamate + H+ + Nicotinamide adenine dinucleotide - reduced in the cytosol. 1-pyrroline-5-carboxylate dehydrogenase (EC 1.5.1.12), encoded by putA [WP_042461584_1].
- ATP + L-Glutamate => ADP + L-Glutamate 5-phosphate in the cytosol. Glutamate 5-kinase (EC 2.7.2.11), encoded by proB [WP_042461146_1].
- L-Glutamate 5-phosphate + H+ + Nicotinamide adenine dinucleotide phosphate - reduced => L-Glutamate 5-semialdehyde + Nicotinamide adenine dinucleotide phosphate + Phosphate in the cytosol. Glutamate-5-semialdehyde dehydrogenase (EC 1.2.1.41), encoded by A6W98_RS10370 [WP_042461149_1].
- L-Glutamate + 2-keto-4-methylthiobutyrate => 2-Oxoglutarate + L-Methionine in the cytosol. 2-keto-4-methylthiobutyrate transamination (EC 2.6.1.5, 2.6.1.57), encoded by A6W98_RS16470 [WP_042463331_1].
- 2-Oxoglutarate + Ornithine => L-Glutamate + L-Glutamate 5-semialdehyde in the cytosol. Ornithine transaminase (EC 2.6.1.13), encoded by A6W98_RS08670 [WP_042460355_1] or WP_081251874.1.
- 1-Pyrroline-5-carboxylate + 2 H+ + Nicotinamide adenine dinucleotide phosphate - reduced => Nicotinamide adenine dinucleotide phosphate + L-Proline in the cytosol. Pyrroline-5-carboxylate reductase (EC 1.5.1.2), encoded by proC [WP_042460322_1].
- Flavin adenine dinucleotide oxidized + L-Proline => 1-Pyrroline-5-carboxylate + Flavin adenine dinucleotide reduced + H+ in the cytosol. Proline dehydrogenase (EC 1.5.99.8), encoded by putA [WP_042461584_1].
- 1-Pyrroline-5-carboxylate + 2 H+ + Nicotinamide adenine dinucleotide - reduced => Nicotinamide adenine dinucleotide + L-Proline in the cytosol. Pyrroline-5-carboxylate reductase(nadh) (EC 1.5.99.8), encoded by proC [WP_042460322_1].
- H2O + Nicotinamide adenine dinucleotide + Succinic semialdehyde => 2 H+ + Nicotinamide adenine dinucleotide - reduced + Succinate in the cytosol. Succinate-semialdehyde dehydrogenase (NAD) (EC 1.2.1.24), encoded by A6W98_RS00440 [WP_042456443_1] or A6W98_RS09625 [WP_042460838_1] or A6W98_RS12510 [WP_042461936_1].
- H2O + Nicotinamide adenine dinucleotide phosphate + Succinic semialdehyde => 2 H+ + Nicotinamide adenine dinucleotide phosphate - reduced + Succinate in the cytosol. Succinate-semialdehyde dehydrogenase (NADP) (EC 1.2.1.79), encoded by A6W98_RS00440 [WP_042456443_1] or A6W98_RS09625 [WP_042460838_1] or A6W98_RS19745 [WP_042465935_1].
- S-Adenosylmethioninamine + Putrescine => 5-Methylthioadenosine + H+ + Spermidine in the cytosol. Spermidine synthase (EC 2.5.1.16), encoded by speE [WP_042461971_1].
- 5-Methylthioadenosine + Phosphate => Adenine + 5-Methylthio-5-deoxy-D-ribose 1-phosphate in the cytosol. 5  methylthioadenosine phosphorylase (EC 2.4.2.28), encoded by A6W98_RS13760 [WP_042462347_1].
- 5-Methylthio-5-deoxy-D-ribose 1-phosphate <=> 5-Methylthio-5-deoxy-D-ribulose 1-phosphate in the cytosol. 5-methylthioribose-1-phosphate isomerase (EC 5.3.1.23), encoded by mtnA [WP_042462221_1].
- 5-Methylthio-5-deoxy-D-ribulose 1-phosphate => H2O + 2,3-diketo-5-methylthio-1-phosphopentane in the cytosol. 5-Methylthio-5-deoxy-D-ribulose 1-phosphate dehydratase (EC 4.2.1.109), no gene assigned.
- 3 H2O + 2 Nicotinamide adenine dinucleotide + 2,3-diketo-5-methylthio-1-phosphopentane => Formate + 4 H+ + 2 Nicotinamide adenine dinucleotide - reduced + Phosphate + 2-keto-4-methylthiobutyrate in the cytosol. 2,3-diketo-5-methylthio-1-phosphopentane degradation reaction, no gene assigned.
- Ornithine => Ammonium + L-Proline in the cytosol. Ornithine cyclodeaminase (EC 4.3.1.12), encoded by A6W98_RS04045 [WP_042458208_1] or bhcD [WP_042459434_1].
- H+ + Ornithine => CO2 + Putrescine in the cytosol. Ornithine Decarboxylase (EC 4.1.1.17), encoded by WP_072071713.1.
- S-Adenosyl-L-methionine + H+ => S-Adenosylmethioninamine + CO2 in the cytosol. Adenosylmethionine decarboxylase (EC 4.1.1.50), encoded by speD [WP_042461973_1].
- H2O + L-Prolinylglycine => Glycine + L-Proline in the cytosol. Aminopeptidase (pro-gly), encoded by A6W98_RS02840 [WP_042457640_1] or A6W98_RS09380 [WP_042460714_1] or pepN [WP_042462881_1].
- 2 ATP + L-Glutamine + H2O + Bicarbonate => 2 ADP + Carbamoyl phosphate + L-Glutamate + 2 H+ + Phosphate in the cytosol. Carbamoyl-phosphate synthase (glutamine-hydrolysing) (EC 6.3.5.5), encoded by carB [WP_042459954_1] or carA [WP_042461043_1] or (carB [WP_042459954_1] and carA [WP_042461043_1]).